MapMan bin: Multi-process regulation > Programmed Cell Death (PCD) system > PCD regulatory factor (PDCD5)
Species: Zea mays
Database: MapMan bin assignment (PLAZA 5.0)
Identifier: 27.2.8
Parent bin: Multi-process regulation > Programmed Cell Death (PCD) system

Genes assigned to this bin (2):
- LOC100280625 (uncharacterized LOC100280625)
- LOC103635288 (programmed cell death protein 5)
